Pathway: Sulfur relay system - Glutamicibacter creatinolyticus
KEGG pathway gcr04122
Organism: Glutamicibacter creatinolyticus (Prokaryotes > Bacteria > Actinomycetota > Glutamicibacter)
Projected from a reference pathway through KEGG orthologs, so not all of it need apply to this organism.
Class: Genetic Information Processing > Folding, sorting and degradation

## Interactions and regulation (reference wiring, genes placed by orthology)
- nifS/iscS activates GcLGCM259_1022 [TST]/GcLGCM259_1751 [TST].
- GcLGCM259_0353 [moaD] binds moeB/GcLGCM259_1957 [moeZR].
- GcLGCM259_0353 [moaD] activates moaE1.
- nifS/iscS activates moeB/GcLGCM259_1957 [moeZR].

## Genes
- nifS (GcLGCM259_1118): Cysteine desulfurase [K04487; EC 2.8.1.7]
- iscS (GcLGCM259_1883): Cysteine desulfurase [K04487; EC 2.8.1.7]
- GcLGCM259_1022: Thiosulfate sulfurtransferase [K01011; EC 2.8.1.1, 2.8.1.2]
- GcLGCM259_1751: Thiosulfate sulfurtransferase SseA [K01011; EC 2.8.1.1, 2.8.1.2]
- mnmA (GcLGCM259_1882): tRNA-specific 2-thiouridylase MnmA [K00566; EC 2.8.1.13]
- moaE1 (GcLGCM259_0355): Molybdopterin synthase catalytic subunit 1 [K03635; EC 2.8.1.12]
- moaA (GcLGCM259_0358): Cyclic pyranopterin monophosphate synthase [K03639; EC 4.1.99.22]
- GcLGCM259_0353: Molybdopterin converting factor [K03636]
- moeB (GcLGCM259_0354): Molybdopterin biosynthesis protein MoeB [K21147; EC 2.7.7.80, 2.7.7.-, 2.8.1.11, 2.8.1.-]
- GcLGCM259_1957: Molybdopterin biosynthesis-like protein MoeZ [K21147; EC 2.7.7.80, 2.7.7.-, 2.8.1.11, 2.8.1.-]
- moaC (GcLGCM259_0351): Cyclic pyranopterin monophosphate synthase accessory protein [K03637; EC 4.6.1.17]
- GcLGCM259_1959: Sulfur carrier protein ThiS [K03154]
